Organism: Micromonospora mirobrigensis. Proteins placed by automatic annotation (unreviewed entries).

Member: enoyl-[acyl-carrier-protein] reductase (NADH) (EC 1.3.1.9). Genes: GA0070564_102734 (A0A1C4X5P7), GA0070564_10792 (A0A1C5A035)
  a 2,3-saturated acyl-[ACP] + NAD(+) = a (2E)-enoyl-[ACP] + NADH + H(+) [RHEA:10240]

Pathway: mycolic acid biosynthesis (lipid metabolism) in Micromonospora mirobrigensis.
